A KEGG organism pathway
Organism: Helicobacter hepaticus (Prokaryotes > Bacteria > Campylobacterota > Helicobacter)
Projected from a reference pathway through KEGG orthologs, so not all of it need apply to this organism.

Reaction sequence 1:
(1) L-Aspartate => Iminoaspartate. L-Aspartate + Oxygen <=> Iminoaspartate + Hydrogen peroxide (R00481, EC 1.4.3.16). Catalysed by L-aspartate oxidase: HH_0017.
(2) Iminoaspartate => Quinolinate. Quinolinate + 2 H2O + Orthophosphate <=> Iminoaspartate + Glycerone phosphate (R04292, EC 2.5.1.72). Catalysed by quinolinate synthase: nadA (HH_1839).
(3) Quinolinate => Nicotinate D-ribonucleotide. Nicotinate D-ribonucleotide + Diphosphate + CO2 <=> Quinolinate + 5-Phospho-alpha-D-ribose 1-diphosphate (R03348, EC 2.4.2.19). Catalysed by nicotinate-nucleotide pyrophosphorylase (carboxylating): nadC (HH_1833).
(4) Nicotinate D-ribonucleotide <=> Deamino-NAD+. ATP + Nicotinate D-ribonucleotide <=> Diphosphate + Deamino-NAD+ (R03005, EC 2.7.7.18). Catalysed by nicotinate-nucleotide adenylyltransferase: HH_0351.
(5) Deamino-NAD+ => NAD+. ATP + Deamino-NAD+ + Ammonia <=> AMP + Diphosphate + NAD+ (R00189, EC 6.3.1.5). Catalysed by NAD+ synthase: nadE (HH_1008).

Further reactions:
- Nicotinate D-ribonucleotide => Nicotinate D-ribonucleoside. Nicotinate D-ribonucleotide + H2O <=> Nicotinate D-ribonucleoside + Orthophosphate (R03346, EC 3.1.3.5). Catalysed by 5'/3'-nucleotidase: surE (HH_0335).
- Nicotinamide D-ribonucleotide <=> NAD+. ATP + Nicotinamide D-ribonucleotide <=> Diphosphate + NAD+ (R00137, EC 2.7.7.18). Catalysed by nicotinate-nucleotide adenylyltransferase: HH_0351.
- NAD+ => NADP+. ATP + NAD+ <=> ADP + NADP+ (R00104, EC 2.7.1.23). Catalysed by NAD+ kinase: HH_1296.
- NAD+ => Nicotinamide. NAD+ + Histone N6-acetyl-L-lysine + H2O <=> Nicotinamide + Histone-L-lysine + O-Acetyl-ADP-ribose + H+ (R10633, EC 2.3.1.286). Catalysed by NAD-dependent protein deacetylase/lipoamidase: HH_0572.
- NAD+ => Nicotinamide. NAD+ + Protein N6-acetyl-L-lysine + H2O <=> Nicotinamide + Protein lysine + O-Acetyl-ADP-ribose + H+ (R10634, EC 2.3.1.286). Catalysed by NAD-dependent protein deacetylase/lipoamidase: HH_0572.
- Nicotinamide D-ribonucleotide => Nicotinate D-ribonucleotide. Nicotinamide D-ribonucleotide + H2O <=> Nicotinate D-ribonucleotide + Ammonia (R02322, EC 3.5.1.42). Catalysed by nicotinamide-nucleotide amidase: HH_0919.
- Nicotinamide D-ribonucleotide => Nicotinamide-beta-riboside. Nicotinamide D-ribonucleotide + H2O <=> Nicotinamide-beta-riboside + Orthophosphate (R02323, EC 3.1.3.5). Catalysed by 5'/3'-nucleotidase: surE.

Name of this pathway: Nicotinate and nicotinamide metabolism - Helicobacter hepaticus
KEGG pathway hhe00760
Class: Metabolism > Metabolism of cofactors and vitamins

Modules complete in this genome:
- NAD biosynthesis, aspartate => quinolinate => NAD (M00115)
